Clusters of the STRING functional association network
Organism: Xanthomonas vasicola

Mixed, incl. Glycosyl transferases group 1, and O-Antigen nucleotide sugar biosynthesis: KGR62300.1, gmd, KGR62302.1, KGR62303.1, KGR62304.1, KGR62305.1, KGR62306.1
Mixed, incl. lipid-A-disaccharide synthase activity, and 4-amino-4-deoxy-alpha-L-arabinopyranosyl undecaprenyl phosphate metabolic process: KGR59718.1, KGR59710.1, KGR59530.1, KGR59531.1, KGR59215.1
Mixed, incl. GtrA-like protein, and UbiA prenyltransferase family: KGR62159.1, KGR62160.1, KGR62161.1, KGR62162.1, KGR62163.1, KGR62164.1
Mixed, incl. Carboxysome, and Acetyltransferase (GNAT) domain: KGR58609.1, KGR58599.1, KGR58600.1, KGR58601.1, KGR58468.1
Mixed, incl. Nucleotide transport, and Peptidoglycan turnover: KGR62661.1, KGR62089.1, KGR61468.1, KGR61469.1, KGR61470.1, KGR61096.1, KGR60900.1, nagZ, KGR59611.1, KGR59520.1, anmK, KGR59523.1, KGR58554.1, KGR58555.1, KGR56156.1, KGR56093.1, KGR56079.1, KGR56080.1
Mixed, incl. Nucleotide transport, and Peptidoglycan turnover: KGR61468.1, KGR61469.1, KGR61470.1, nagZ, KGR59520.1, anmK, KGR59523.1, KGR56156.1, KGR56093.1, KGR56079.1, KGR56080.1
Nucleotide transport, and Peptidoglycan turnover: nagZ, KGR59520.1, anmK, KGR59523.1, KGR56156.1, KGR56093.1
Mixed, incl. Ami_2, and Methyltransferase small domain: KGR62089.1, KGR61096.1, KGR59611.1, KGR58554.1, KGR58555.1
Mixed, incl. Phosphotransferase activity, phosphate group as acceptor, and Redox-active center: KGR62559.1, KGR62563.1, zapE, KGR61969.1, uppP, KGR61819.1, KGR61539.1, ppa, KGR57194.1, grxC, KGR57215.1, ppk1, KGR57200.1, KGR57201.1, ppk2
Mixed, incl. Inorganic diphosphatase activity, and Carboxymuconolactone decarboxylase family: KGR61539.1, ppa, KGR57194.1, grxC, KGR57215.1, ppk1, ppk2
Mixed, incl. DUF218 domain, and X-Pro dipeptidyl-peptidase (S15 family): KGR62559.1, KGR62563.1, zapE, KGR61969.1, KGR61819.1
Mixed, incl. Glycerophospholipid metabolism, and DNA demethylation: cls, KGR62757.1, KGR62248.1, KGR62177.1, KGR62184.1, pssA, KGR62186.1, rimI, glpK, KGR61989.1, KGR61990.1, plsB, gpsA, cls-2, KGR61626.1, KGR61627.1, KGR61639.1, KGR61631.1, KGR61632.1, psd, KGR61228.1, KGR60479.1, KGR60481.1, KGR60506.1, KGR60280.1, KGR59863.1, pgsA, KGR59659.1, panE, KGR59302.1, KGR59304.1, KGR59255.1, KGR59103.1, KGR58813.1, KGR57216.1, KGR57082.1
Glycerophospholipid metabolism, and Phosphotransferase activity, for other substituted phosphate groups: cls, KGR62757.1, KGR62248.1, KGR62184.1, pssA, KGR62186.1, rimI, glpK, KGR61989.1, KGR61990.1, plsB, gpsA, cls-2, KGR61626.1, KGR61627.1, KGR61639.1, KGR61631.1, KGR61632.1, psd, KGR61228.1, KGR60479.1, KGR60481.1, KGR60506.1, KGR60280.1, KGR59863.1, pgsA, KGR59659.1, KGR59255.1, KGR58813.1, KGR57216.1, KGR57082.1
Glycerophospholipid metabolism, and FGGY family of carbohydrate kinases, C-terminal domain: cls, KGR62757.1, KGR62248.1, pssA, glpK, KGR61989.1, KGR61990.1, plsB, gpsA, cls-2, KGR61639.1, KGR61631.1, KGR61632.1, psd, KGR61228.1, KGR60506.1, KGR60280.1, KGR59863.1, pgsA, KGR59659.1, KGR59255.1, KGR58813.1, KGR57216.1, KGR57082.1
Glycerophospholipid metabolism: cls, pssA, cls-2, psd, KGR60506.1, KGR60280.1, KGR59863.1, pgsA, KGR59659.1, KGR58813.1, KGR57216.1, KGR57082.1
Cardiolipin metabolic process, and Ether lipid metabolism: cls, cls-2, KGR60506.1, KGR60280.1, KGR59863.1
CDP-alcohol phosphatidyltransferase, and Lipid degradation: pssA, psd, pgsA, KGR59659.1, KGR58813.1
Mixed, incl. Alditol phosphate metabolic process, and Glycerophosphoryl diester phosphodiesterase family: KGR62757.1, KGR62248.1, glpK, KGR61989.1, KGR61990.1, plsB, gpsA, KGR61639.1, KGR61631.1, KGR61632.1, KGR61228.1, KGR59255.1
Alditol phosphate metabolic process, and Glycerophosphoryl diester phosphodiesterase family: KGR62757.1, glpK, KGR61989.1, KGR61990.1, KGR61228.1
ATP synthesis: atpC, atpD, atpG, atpA, atpH, atpF, atpE, atpB
DNA demethylation, and Pantothenate biosynthesis: KGR62177.1, panE, KGR59302.1, KGR59304.1, KGR59103.1
Mixed, incl. Pseudouridine synthesis, and Aldo/keto reductase family: KGR62521.1, dkgB, KGR62523.1, KGR62524.1, KGR62548.1, KGR62525.1, KGR62366.1, KGR62367.1, KGR62368.1, KGR62232.1, KGR62233.1, KGR60985.1, KGR60986.1, KGR60640.1, der, KGR59938.1, scpB, KGR59940.1, KGR59941.1, KGR59942.1, cmk, smc, KGR57090.1, KGR57091.1
Mixed, incl. rRNA pseudouridine synthesis, and Chromosome segregation: KGR60985.1, KGR60986.1, KGR60640.1, der, KGR59938.1, scpB, KGR59940.1, KGR59941.1, KGR59942.1, cmk, smc, KGR57090.1, KGR57091.1
Mixed, incl. Chromosome partition, and rRNA pseudouridine synthesis: KGR60640.1, der, KGR59938.1, scpB, KGR59940.1, cmk, smc
Mixed, incl. Aldo/keto reductase family, and Zinc-binding dehydrogenase: KGR62521.1, dkgB, KGR62523.1, KGR62524.1, KGR62548.1, KGR62525.1
Mixed, incl. Transition metal ion transmembrane transporter activity, and Glyoxylate and dicarboxylate metabolism: KGR62762.1, gph, KGR62324.1, KGR62326.1, KGR62327.1, KGR62328.1, gloA, KGR62330.1, KGR61488.1, KGR61177.1, gloB, KGR61179.1, rnhA, dnaQ, zupT, KGR61045.1, KGR61047.1, KGR61048.1, KGR61005.1, KGR60213.1, KGR60178.1, orn, tadA, mntR, mntH, KGR59081.1, KGR58512.1, KGR55995.1, KGR55996.1, KGR55997.1, KGR55998.1
Mixed, incl. Methylglyoxal catabolic process to lactate, and Haloacid dehalogenase-like hydrolase: KGR62762.1, gph, KGR62324.1, KGR62326.1, KGR62327.1, KGR62328.1, gloA, KGR62330.1, KGR61488.1, KGR61177.1, gloB, KGR61179.1, rnhA, dnaQ, KGR60213.1, KGR59081.1
Mixed, incl. Methylglyoxal catabolic process to lactate, and Glyoxalase-like domain: gloA, KGR61177.1, gloB, KGR61179.1, rnhA, dnaQ, KGR59081.1
Mixed, incl. Copper ion homeostasis, and Peptidase family M3: KGR62324.1, KGR62326.1, KGR62327.1, KGR62328.1, KGR62330.1
Mixed, incl. Transition metal ion transmembrane transporter activity, and Polysaccharide biosynthesis C-terminal domain: zupT, KGR61045.1, KGR61047.1, KGR61048.1, KGR61005.1, KGR60178.1, orn, tadA, mntR, mntH, KGR58512.1, KGR55995.1, KGR55996.1, KGR55997.1, KGR55998.1
Mixed, incl. Polysaccharide biosynthesis C-terminal domain, and Transition metal ion transmembrane transporter activity: zupT, KGR61005.1, KGR60178.1, orn, tadA, mntR, mntH
Mixed, incl. Nucleoside recognition, and Protein serine/threonine/tyrosine kinase activity: KGR58512.1, KGR55995.1, KGR55996.1, KGR55997.1, KGR55998.1
Mixed, incl. Base excision repair, and NUDIX domain: ku, KGR62459.1, KGR62496.1, KGR62490.1, xth, ruvX, KGR61438.1, KGR61439.1, KGR61440.1, KGR61304.1, cysQ, nudE, KGR60974.1, KGR60975.1, KGR60976.1, KGR60977.1, KGR60979.1, KGR60988.1, xth-2, pdeM, KGR60112.1, KGR60113.1, KGR60114.1, KGR60115.1, KGR60116.1, KGR60117.1, KGR60061.1, ligD, xth-3, KGR59204.1, KGR59229.1, KGR58786.1, nth, KGR58701.1, KGR58702.1, KGR58703.1, KGR58704.1, KGR58706.1, KGR56940.1, KGR56949.1, KGR56941.1, KGR56942.1
Mixed, incl. Base excision repair, and Non-homologous end-joining: ku, KGR62459.1, KGR62496.1, KGR62490.1, xth, ruvX, KGR61438.1, KGR61439.1, KGR61440.1, KGR60974.1, KGR60975.1, KGR60976.1, KGR60977.1, KGR60979.1, KGR60988.1, xth-2, pdeM, KGR60112.1, KGR60113.1, KGR60114.1, KGR60115.1, KGR60116.1, KGR60117.1, KGR60061.1, ligD, xth-3, KGR59204.1, KGR59229.1, nth, KGR58701.1, KGR58702.1, KGR58703.1, KGR58704.1, KGR58706.1
Mixed, incl. Base excision repair, and Endonuclease III: xth, KGR60974.1, KGR60975.1, KGR60976.1, KGR60977.1, KGR60979.1, xth-2, KGR60061.1, xth-3, KGR59204.1, KGR59229.1, nth, KGR58701.1, KGR58702.1, KGR58703.1, KGR58704.1, KGR58706.1
Mixed, incl. Exodeoxyribonuclease III activity, and Endonuclease III: xth, KGR60974.1, KGR60975.1, KGR60976.1, KGR60977.1, KGR60979.1, xth-2, KGR60061.1, xth-3, KGR59204.1, KGR59229.1
Exodeoxyribonuclease III activity, and Endonuclease III: xth, xth-2, KGR60061.1, xth-3, KGR59204.1, KGR59229.1
RNA polymerase, and Transcription termination: rpoZ, rimP, nusA, dksA, rpoD, rpoH, rho, rpoA, rpoC, rpoB, nusG
DNA dealkylation, and Voltage gated chloride channel: KGR60974.1, KGR60975.1, KGR60976.1, KGR60977.1, KGR60979.1
Mixed, incl. Protein of unknown function (DUF1684), and Domain amino terminal to FKBP-type peptidyl-prolyl isomerase: nth, KGR58701.1, KGR58702.1, KGR58703.1, KGR58704.1, KGR58706.1
